Organism: Corynebacterium halotolerans YIM 70093 = DSM 44683. Proteins placed by automatic annotation (unreviewed entries).

Sub-pathway: CDP-diacylglycerol from sn-glycerol 3-phosphate
Step 3 of 3: phosphatidate cytidylyltransferase (EC 2.7.7.41). Genes: A605_08840 (M1NZ25)
  a 1,2-diacyl-sn-glycero-3-phosphate + CTP + H(+) = a CDP-1,2-diacyl-sn-glycerol + diphosphate [RHEA:16229]

Pathway: CDP-diacylglycerol biosynthesis (phospholipid metabolism) in Corynebacterium halotolerans YIM 70093 = DSM 44683.
